MapMan bin: RNA biosynthesis > transcriptional regulation > NIN-like  transcription factor superfamily > transcription factor (RKD)
Species: Setaria italica
Database: MapMan bin assignment (PLAZA 5.0)
Identifier: 15.5.6.1
Parent bin: RNA biosynthesis > transcriptional regulation > NIN-like  transcription factor superfamily

Genes assigned to this bin (7):
- Seita.7G019600
- Seita.4G099100
- Seita.1G318600
- Seita.7G199700
- Seita.1G318500
- Seita.3G091700
- Seita.5G196100
